Protein translocation > peroxisome > importomer translocation system > cargo-receptor docking complex > component Pex14
Oryza sativa Japonica Group, MapMan bin assignment (MapMan store resource 541)

Identifier: 23.4.1.2.2
Parent bin: Protein translocation > peroxisome > importomer translocation system > cargo-receptor docking complex

Genes assigned to this bin (3):
- LOC4339705 (peroxisomal membrane protein PEX14)
- LOC9268894 (peroxisomal membrane protein PEX14)
- LOC4337525 (peroxisomal membrane protein PEX14)
